MapMan bin: Photosynthesis > photophosphorylation
Species: Elaeis guineensis
Database: MapMan bin assignment (PLAZA 5.0)
Identifier: 1.1
Parent bin: Photosynthesis
Child terms with annotated genes: Photosynthesis > photophosphorylation > photosystem II (94); Photosynthesis > photophosphorylation > cytochrome b6/f complex (13); Photosynthesis > photophosphorylation > Cytb6/f to PS-I electron carriers (3); Photosynthesis > photophosphorylation > photosystem I (15); Photosynthesis > photophosphorylation > linear electron flow (13); Photosynthesis > photophosphorylation > cyclic electron flow (4); Photosynthesis > photophosphorylation > chlororespiration (35); Photosynthesis > photophosphorylation > ATP synthase complex (9)

Photosynthesis > photophosphorylation > photosystem II (94):
- p5.00_sc00001_p0518
- p5.00_sc00001_p0924
- p5.00_sc00002_p0150
- p5.00_sc00002_p0276
- p5.00_sc00002_p0456
- p5.00_sc00003_p0328
- p5.00_sc00003_p0336
- p5.00_sc00004_p0385
- p5.00_sc00005_p0294
- p5.00_sc00006_p0009
- p5.00_sc00006_p0120
- p5.00_sc00007_p0024
- p5.00_sc00008_p0140
- p5.00_sc00008_p0168
- p5.00_sc00008_p0228
- p5.00_sc00009_p0029
- p5.00_sc00011_p0166
- p5.00_sc00011_p0179
- p5.00_sc00012_p0161
- p5.00_sc00013_p0069
- p5.00_sc00013_p0227
- p5.00_sc00013_p0232
- p5.00_sc00016_p0045
- p5.00_sc00016_p0220
- p5.00_sc00017_p0035
- p5.00_sc00017_p0084
- p5.00_sc00017_p0134
- p5.00_sc00017_p0203
- p5.00_sc00018_p0123
- p5.00_sc00018_p0230
- p5.00_sc00020_p0115
- p5.00_sc00022_p0037
- p5.00_sc00023_p0036
- p5.00_sc00023_p0114
- p5.00_sc00028_p0003
- p5.00_sc00033_p0227
- p5.00_sc00035_p0015
- p5.00_sc00036_p0081
- p5.00_sc00038_p0188
- p5.00_sc00042_p0033
- p5.00_sc00045_p0002
- p5.00_sc00045_p0053
- p5.00_sc00045_p0085
- p5.00_sc00049_p0001
- p5.00_sc00049_p0152
- p5.00_sc00060_p0089
- p5.00_sc00060_p0103
- p5.00_sc00061_p0026
- p5.00_sc00061_p0048
- p5.00_sc00061_p0083
- p5.00_sc00065_p0040
- p5.00_sc00067_p0018
- p5.00_sc00067_p0019
- p5.00_sc00068_p0093
- p5.00_sc00069_p0027
- p5.00_sc00069_p0135
- p5.00_sc00069_p0164
- p5.00_sc00072_p0011
- p5.00_sc00073_p0010
- p5.00_sc00077_p0001
- p5.00_sc00079_p0002
- p5.00_sc00079_p0031
- p5.00_sc00082_p0001
- p5.00_sc00083_p0038
- p5.00_sc00100_p0017
- p5.00_sc00101_p0020
- p5.00_sc00116_p0088
- p5.00_sc00121_p0105
- p5.00_sc00127_p0083
- p5.00_sc00128_p0065
- p5.00_sc00134_p0063
- p5.00_sc00146_p0020
- p5.00_sc00154_p0020
- p5.00_sc00158_p0029
- p5.00_sc00160_p0006
- p5.00_sc00185_p0015
- p5.00_sc00187_p0013
- p5.00_sc00204_p0007
- p5.00_sc00208_p0016
- p5.00_sc00213_p0036
- p5.00_sc00214_p0019
- p5.00_sc00234_p0005
- p5.00_sc00271_p0027
- p5.00_sc00306_p0026
- p5.00_sc00360_p0023
- p5.00_sc00367_p0002
- p5.00_sc00395_p0001
- p5.00_sc00644_p0001
- p5.00_sc00807_p0002
- p5.00_sc00915_p0001
- p5.00_sc01729_p0001
- p5.00_sc02126_p0001
- p5.00_sc04947_p0001
- p5.00_sc35601_p0001

Photosynthesis > photophosphorylation > cytochrome b6/f complex (13):
- p5.00_sc00002_p0357
- p5.00_sc00026_p0092
- p5.00_sc00030_p0019
- p5.00_sc00032_p0101
- p5.00_sc00057_p0093
- p5.00_sc00086_p0044
- p5.00_sc00103_p0048
- p5.00_sc00113_p0035
- p5.00_sc00175_p0031
- p5.00_sc00210_p0023
- p5.00_sc00469_p0001
- p5.00_sc00555_p0002
- p5.00_sc01236_p0002

Photosynthesis > photophosphorylation > Cytb6/f to PS-I electron carriers (3):
p5.00_sc00014_p0120, p5.00_sc00013_p0208, p5.00_sc00072_p0074

Photosynthesis > photophosphorylation > photosystem I (15):
p5.00_sc17626_p0001, p5.00_sc00004_p0297, p5.00_sc00008_p0232, p5.00_sc00025_p0150, p5.00_sc00012_p0090, p5.00_sc00065_p0095, p5.00_sc00198_p0039, p5.00_sc00161_p0009, p5.00_sc00116_p0093, p5.00_sc00105_p0016, p5.00_sc01238_p0002, p5.00_sc00082_p0016, p5.00_sc00140_p0004, p5.00_sc00185_p0005, p5.00_sc00024_p0069

Photosynthesis > photophosphorylation > linear electron flow (13):
- p5.00_sc00075_p0131
- p5.00_sc00955_p0002
- p5.00_sc00180_p0001
- p5.00_sc01160_p0003
- p5.00_sc00292_p0006
- p5.00_sc00001_p0319
- p5.00_sc00292_p0007
- p5.00_sc00060_p0134
- p5.00_sc00547_p0003
- p5.00_sc00128_p0083
- p5.00_sc00366_p0001
- p5.00_sc00057_p0070
- p5.00_sc00453_p0004

Photosynthesis > photophosphorylation > cyclic electron flow (4):
p5.00_sc00076_p0083 p5.00_sc00002_p0499 p5.00_sc00231_p0030 p5.00_sc00017_p0293

Photosynthesis > photophosphorylation > chlororespiration (35):
p5.00_sc00049_p0065 p5.00_sc00037_p0107 p5.00_sc00008_p0136 p5.00_sc00306_p0016 p5.00_sc00045_p0065 p5.00_sc00088_p0010 p5.00_sc00181_p0022 p5.00_sc00036_p0014 p5.00_sc00010_p0124 p5.00_sc01293_p0001 p5.00_sc00038_p0187 p5.00_sc00034_p0012 p5.00_sc00089_p0015 p5.00_sc00089_p0016 p5.00_sc00614_p0001 p5.00_sc18086_p0001 p5.00_sc00062_p0023 p5.00_sc00038_p0163 p5.00_sc00099_p0100 p5.00_sc00032_p0091 p5.00_sc00075_p0044 p5.00_sc00080_p0047 p5.00_sc00002_p0358 p5.00_sc00016_p0218 p5.00_sc00015_p0072
p5.00_sc00035_p0103 p5.00_sc00133_p0029 p5.00_sc00258_p0011 p5.00_sc12687_p0001 p5.00_sc00023_p0104 p5.00_sc00004_p0406 p5.00_sc00004_p0435 p5.00_sc01183_p0001 p5.00_sc00068_p0014 p5.00_sc00041_p0010

Photosynthesis > photophosphorylation > ATP synthase complex (9):
- p5.00_sc00038_p0065
- p5.00_sc00049_p0053
- p5.00_sc00107_p0002
- p5.00_sc00116_p0106
- p5.00_sc00118_p0015
- p5.00_sc00130_p0033
- p5.00_sc00291_p0028
- p5.00_sc00711_p0001
- p5.00_sc00711_p0002
